Organism: Solanum lycopersicum
Source: MapMan bin assignment (PLAZA 5.0)

Subgroup 1 (2):
- Solyc06g062940.4
- LOC101249890 (RING-box protein 1a)

Subgroup 2 (2):
- Solyc12g017310.3
- LOC101253207 (uncharacterized LOC101253207)

MapMan bin: Protein homeostasis > ubiquitin-proteasome system > ubiquitin-fold protein conjugation > RUB/NEDD8 conjugation (neddylation) > RUB ligase E3 activities
Identifier: 19.2.2.3.4
Parent bin: Protein homeostasis > ubiquitin-proteasome system > ubiquitin-fold protein conjugation > RUB/NEDD8 conjugation (neddylation)
Child terms with annotated genes: Protein homeostasis > ubiquitin-proteasome system > ubiquitin-fold protein conjugation > RUB/NEDD8 conjugation (neddylation) > RUB ligase E3 activities > RUB ligase E3 protein (RBX1) (2); Protein homeostasis > ubiquitin-proteasome system > ubiquitin-fold protein conjugation > RUB/NEDD8 conjugation (neddylation) > RUB ligase E3 activities > RUB ligase E3 protein (DCN1) (2)
